UMP biosynthesis via de novo pathway in Gimesia panareensis

Class: Pyrimidine metabolism. Proteins placed by automatic annotation (unreviewed entries).

Sub-pathway: (S)-dihydroorotate from bicarbonate
Step 1 of 3: carbamoyl-phosphate synthase (glutamine-hydrolyzing) (EC 6.3.5.5); glutaminase (EC 3.5.1.2). Genes: carA (Enr10x_13660, A0A518A2P7)
  hydrogencarbonate + L-glutamine + 2 ATP + H2O = carbamoyl phosphate + L-glutamate + 2 ADP + phosphate + 2 H(+) [RHEA:18633]
  L-glutamine + H2O = L-glutamate + NH4(+) [RHEA:15889]
Step 1 of 3: carbamoyl-phosphate synthase (glutamine-hydrolyzing) (EC 6.3.5.5); carbamoyl-phosphate synthase (ammonia) (EC 6.3.4.16). Genes: carB (Enr10x_59610, A0A517QG37)
  hydrogencarbonate + L-glutamine + 2 ATP + H2O = carbamoyl phosphate + L-glutamate + 2 ADP + phosphate + 2 H(+) [RHEA:18633]
  hydrogencarbonate + NH4(+) + 2 ATP = carbamoyl phosphate + 2 ADP + phosphate + 2 H(+) [RHEA:18029]
Step 2 of 3: aspartate carbamoyltransferase (EC 2.1.3.2). Genes: pyrB (Enr10x_23920, A0A517Q643)
  carbamoyl phosphate + L-aspartate = N-carbamoyl-L-aspartate + phosphate + H(+) [RHEA:20013]
Step 3 of 3: dihydroorotase (EC 3.5.2.3). Genes: pyrC_2 (Enr10x_23930, A0A517Q609)
  (S)-dihydroorotate + H2O = N-carbamoyl-L-aspartate + H(+) [RHEA:24296]

Sub-pathway: UMP from orotate
Step 1 of 2: orotate phosphoribosyltransferase (EC 2.4.2.10). Genes: pyrE_1 (Enr10x_03610, A0A517Q0B8), pyrE_2 (Enr10x_55810, A0A517QF20)
  orotidine 5'-phosphate + diphosphate = orotate + 5-phospho-alpha-D-ribose 1-diphosphate [RHEA:10380]
Step 2 of 2: orotidine-5'-phosphate decarboxylase (EC 4.1.1.23). Genes: pyrF (Enr10x_06380, A0A517Q136)
  orotidine 5'-phosphate + H(+) = UMP + CO2 [RHEA:11596]

Not placed at a step:
Member. Genes: pyrD (Enr10x_40270, A0A517QAN9)
  (S)-dihydroorotate + A = orotate + AH2 [RHEA:18073]
Other members. Genes: preA (Enr10x_13070, A0A517Q311), pyrK (Enr10x_35790, A0A517Q9D5)
